A KEGG organism pathway
Organism: Desulfonema magnum (Prokaryotes > Bacteria > Thermodesulfobacteriota > Desulfonema)
Projected from a reference pathway through KEGG orthologs, so not all of it need apply to this organism.

[Reactions]
  L-Tyrosine <=> 3-(4-Hydroxyphenyl)pyruvate. L-Tyrosine + 2-Oxoglutarate <=> 3-(4-Hydroxyphenyl)pyruvate + L-Glutamate (R00734, EC 2.6.1.1, 2.6.1.9). Catalysed by aspartate aminotransferase: dnm_031220; histidinol-phosphate aminotransferase: hisC (dnm_058670); aspartate aminotransferase: aspC (dnm_047440).

The pathway described above: Novobiocin biosynthesis - Desulfonema magnum
KEGG pathway dmm00401
Class: Metabolism > Biosynthesis of other secondary metabolites
